snap_masked-scaffold02256-abinit-gene-0.18 targets (part 1 of 3)
Castanea mollissima, PlantRegMap

Genes with the motif in their promoter (3967):
augustus_masked-scaffold00012-abinit-gene-2.13, augustus_masked-scaffold00018-abinit-gene-2.8, augustus_masked-scaffold00019-abinit-gene-1.8, augustus_masked-scaffold00047-abinit-gene-0.2, augustus_masked-scaffold00059-abinit-gene-1.14, augustus_masked-scaffold00076-abinit-gene-0.19, augustus_masked-scaffold00110-abinit-gene-1.10, augustus_masked-scaffold00134-abinit-gene-1.2, augustus_masked-scaffold00137-abinit-gene-1.4, augustus_masked-scaffold00147-abinit-gene-1.5, augustus_masked-scaffold00155-abinit-gene-1.5, augustus_masked-scaffold00162-abinit-gene-0.4, augustus_masked-scaffold00214-abinit-gene-0.0, augustus_masked-scaffold00219-abinit-gene-0.3, augustus_masked-scaffold00230-abinit-gene-0.11, augustus_masked-scaffold00243-abinit-gene-1.7, augustus_masked-scaffold00245-abinit-gene-0.0, augustus_masked-scaffold00318-abinit-gene-1.7, augustus_masked-scaffold00350-abinit-gene-0.10, augustus_masked-scaffold00358-abinit-gene-0.7, augustus_masked-scaffold00362-abinit-gene-0.0, augustus_masked-scaffold00381-abinit-gene-0.2, augustus_masked-scaffold00382-abinit-gene-1.2, augustus_masked-scaffold00434-abinit-gene-1.1, augustus_masked-scaffold00454-abinit-gene-1.6,
augustus_masked-scaffold00485-abinit-gene-0.2, augustus_masked-scaffold00491-abinit-gene-0.10, augustus_masked-scaffold00504-abinit-gene-0.4, augustus_masked-scaffold00529-abinit-gene-0.3, augustus_masked-scaffold00551-abinit-gene-0.3, augustus_masked-scaffold00570-abinit-gene-0.0, augustus_masked-scaffold00661-abinit-gene-0.0, augustus_masked-scaffold00664-abinit-gene-0.3, augustus_masked-scaffold00671-abinit-gene-0.5, augustus_masked-scaffold00676-abinit-gene-0.11, augustus_masked-scaffold00678-abinit-gene-0.6, augustus_masked-scaffold00703-abinit-gene-0.10, augustus_masked-scaffold00714-abinit-gene-0.0, augustus_masked-scaffold00732-abinit-gene-0.7, augustus_masked-scaffold00732-abinit-gene-0.8, augustus_masked-scaffold00761-abinit-gene-0.6, augustus_masked-scaffold00766-abinit-gene-0.13, augustus_masked-scaffold00787-abinit-gene-0.6, augustus_masked-scaffold00813-abinit-gene-0.13, augustus_masked-scaffold00861-abinit-gene-0.10, augustus_masked-scaffold00871-abinit-gene-0.11, augustus_masked-scaffold00894-abinit-gene-0.4, augustus_masked-scaffold00922-abinit-gene-0.6, augustus_masked-scaffold00930-abinit-gene-0.12, augustus_masked-scaffold00955-abinit-gene-0.6,
augustus_masked-scaffold00956-abinit-gene-0.9, augustus_masked-scaffold00971-abinit-gene-0.7, augustus_masked-scaffold00980-abinit-gene-0.8, augustus_masked-scaffold00981-abinit-gene-0.1, augustus_masked-scaffold01008-abinit-gene-0.0, augustus_masked-scaffold01009-abinit-gene-0.18, augustus_masked-scaffold01010-abinit-gene-0.11, augustus_masked-scaffold01097-abinit-gene-0.4, augustus_masked-scaffold01118-abinit-gene-0.8, augustus_masked-scaffold01143-abinit-gene-0.3, augustus_masked-scaffold01225-abinit-gene-0.11, augustus_masked-scaffold01229-abinit-gene-0.4, augustus_masked-scaffold01287-abinit-gene-0.10, augustus_masked-scaffold01338-abinit-gene-0.13, augustus_masked-scaffold01347-abinit-gene-0.11, augustus_masked-scaffold01349-abinit-gene-0.6, augustus_masked-scaffold01355-abinit-gene-0.8, augustus_masked-scaffold01448-abinit-gene-0.6, augustus_masked-scaffold01452-abinit-gene-0.7, augustus_masked-scaffold01462-abinit-gene-0.6, augustus_masked-scaffold01468-abinit-gene-0.7, augustus_masked-scaffold01515-abinit-gene-0.1, augustus_masked-scaffold01600-abinit-gene-0.4, augustus_masked-scaffold01632-abinit-gene-0.6, augustus_masked-scaffold01654-abinit-gene-0.3,
augustus_masked-scaffold01678-abinit-gene-0.2, augustus_masked-scaffold01738-abinit-gene-0.5, augustus_masked-scaffold01768-abinit-gene-0.5, augustus_masked-scaffold01796-abinit-gene-0.9, augustus_masked-scaffold01835-abinit-gene-0.4, augustus_masked-scaffold01840-abinit-gene-0.12, augustus_masked-scaffold01861-abinit-gene-0.8, augustus_masked-scaffold01955-abinit-gene-0.6, augustus_masked-scaffold02044-abinit-gene-0.9, augustus_masked-scaffold02045-abinit-gene-0.2, augustus_masked-scaffold02049-abinit-gene-0.8, augustus_masked-scaffold02070-abinit-gene-0.4, augustus_masked-scaffold02074-abinit-gene-0.6, augustus_masked-scaffold02107-abinit-gene-0.3, augustus_masked-scaffold02110-abinit-gene-0.0, augustus_masked-scaffold02143-abinit-gene-0.9, augustus_masked-scaffold02198-abinit-gene-0.2, augustus_masked-scaffold02199-abinit-gene-0.13, augustus_masked-scaffold02246-abinit-gene-0.8, augustus_masked-scaffold02273-abinit-gene-0.7, augustus_masked-scaffold02300-abinit-gene-0.7, augustus_masked-scaffold02329-abinit-gene-0.0, augustus_masked-scaffold02353-abinit-gene-0.8, augustus_masked-scaffold02392-abinit-gene-0.0, augustus_masked-scaffold02407-abinit-gene-0.14,
augustus_masked-scaffold02416-abinit-gene-0.10, augustus_masked-scaffold02459-abinit-gene-0.7, augustus_masked-scaffold02507-abinit-gene-0.5, augustus_masked-scaffold02527-abinit-gene-0.2, augustus_masked-scaffold02665-abinit-gene-0.2, augustus_masked-scaffold02678-abinit-gene-0.2, augustus_masked-scaffold02692-abinit-gene-0.7, augustus_masked-scaffold02694-abinit-gene-0.6, augustus_masked-scaffold02790-abinit-gene-0.8, augustus_masked-scaffold02823-abinit-gene-0.3, augustus_masked-scaffold02837-abinit-gene-0.0, augustus_masked-scaffold02887-abinit-gene-0.1, augustus_masked-scaffold02907-abinit-gene-0.9, augustus_masked-scaffold02923-abinit-gene-0.10, augustus_masked-scaffold02946-abinit-gene-0.1, augustus_masked-scaffold03049-abinit-gene-0.5, augustus_masked-scaffold03087-abinit-gene-0.3, augustus_masked-scaffold03112-abinit-gene-0.0, augustus_masked-scaffold03115-abinit-gene-0.4, augustus_masked-scaffold03130-abinit-gene-0.0, augustus_masked-scaffold03173-abinit-gene-0.1, augustus_masked-scaffold03237-abinit-gene-0.3, augustus_masked-scaffold03282-abinit-gene-0.2, augustus_masked-scaffold03290-abinit-gene-0.0, augustus_masked-scaffold03346-abinit-gene-0.7,
augustus_masked-scaffold03363-abinit-gene-0.1, augustus_masked-scaffold03363-abinit-gene-0.4, augustus_masked-scaffold03365-abinit-gene-0.7, augustus_masked-scaffold03427-abinit-gene-0.0, augustus_masked-scaffold03435-abinit-gene-0.2, augustus_masked-scaffold03500-abinit-gene-0.4, augustus_masked-scaffold03554-abinit-gene-0.8, augustus_masked-scaffold03557-abinit-gene-0.3, augustus_masked-scaffold03572-abinit-gene-0.2, augustus_masked-scaffold03576-abinit-gene-0.4, augustus_masked-scaffold03618-abinit-gene-0.5, augustus_masked-scaffold03655-abinit-gene-0.3, augustus_masked-scaffold03664-abinit-gene-0.1, augustus_masked-scaffold03713-abinit-gene-0.3, augustus_masked-scaffold03716-abinit-gene-0.10, augustus_masked-scaffold03740-abinit-gene-0.1, augustus_masked-scaffold03750-abinit-gene-0.6, augustus_masked-scaffold03775-abinit-gene-0.2, augustus_masked-scaffold03783-abinit-gene-0.7, augustus_masked-scaffold03880-abinit-gene-0.10, augustus_masked-scaffold03908-abinit-gene-0.0, augustus_masked-scaffold03939-abinit-gene-0.6, augustus_masked-scaffold03991-abinit-gene-0.3, augustus_masked-scaffold04006-abinit-gene-0.3, augustus_masked-scaffold04097-abinit-gene-0.4,
augustus_masked-scaffold04320-abinit-gene-0.7, augustus_masked-scaffold04339-abinit-gene-0.2, augustus_masked-scaffold04346-abinit-gene-0.9, augustus_masked-scaffold04475-abinit-gene-0.5, augustus_masked-scaffold04511-abinit-gene-0.7, augustus_masked-scaffold04537-abinit-gene-0.5, augustus_masked-scaffold04581-abinit-gene-0.0, augustus_masked-scaffold04656-abinit-gene-0.0, augustus_masked-scaffold04667-abinit-gene-0.6, augustus_masked-scaffold04746-abinit-gene-0.4, augustus_masked-scaffold04836-abinit-gene-0.2, augustus_masked-scaffold04865-abinit-gene-0.5, augustus_masked-scaffold04907-abinit-gene-0.3, augustus_masked-scaffold05002-abinit-gene-0.2, augustus_masked-scaffold05003-abinit-gene-0.1, augustus_masked-scaffold05029-abinit-gene-0.4, augustus_masked-scaffold05033-abinit-gene-0.0, augustus_masked-scaffold05058-abinit-gene-0.7, augustus_masked-scaffold05134-abinit-gene-0.4, augustus_masked-scaffold05190-abinit-gene-0.0, augustus_masked-scaffold05201-abinit-gene-0.1, augustus_masked-scaffold05204-abinit-gene-0.1, augustus_masked-scaffold05298-abinit-gene-0.4, augustus_masked-scaffold05304-abinit-gene-0.5, augustus_masked-scaffold05343-abinit-gene-0.5,
augustus_masked-scaffold05404-abinit-gene-0.0, augustus_masked-scaffold05406-abinit-gene-0.10, augustus_masked-scaffold05432-abinit-gene-0.3, augustus_masked-scaffold05569-abinit-gene-0.0, augustus_masked-scaffold05591-abinit-gene-0.5, augustus_masked-scaffold05630-abinit-gene-0.0, augustus_masked-scaffold05635-abinit-gene-0.1, augustus_masked-scaffold05952-abinit-gene-0.1, augustus_masked-scaffold05973-abinit-gene-0.0, augustus_masked-scaffold05992-abinit-gene-0.4, augustus_masked-scaffold05993-abinit-gene-0.3, augustus_masked-scaffold06032-abinit-gene-0.0, augustus_masked-scaffold06151-abinit-gene-0.3, augustus_masked-scaffold06177-abinit-gene-0.1, augustus_masked-scaffold06241-abinit-gene-0.2, augustus_masked-scaffold06371-abinit-gene-0.5, augustus_masked-scaffold06391-abinit-gene-0.1, augustus_masked-scaffold06416-abinit-gene-0.3, augustus_masked-scaffold06442-abinit-gene-0.1, augustus_masked-scaffold06487-abinit-gene-0.1, augustus_masked-scaffold06517-abinit-gene-0.7, augustus_masked-scaffold06558-abinit-gene-0.1, augustus_masked-scaffold06564-abinit-gene-0.0, augustus_masked-scaffold06608-abinit-gene-0.1, augustus_masked-scaffold06700-abinit-gene-0.2,
augustus_masked-scaffold06888-abinit-gene-0.2, augustus_masked-scaffold06933-abinit-gene-0.1, augustus_masked-scaffold06936-abinit-gene-0.2, augustus_masked-scaffold06995-abinit-gene-0.5, augustus_masked-scaffold06999-abinit-gene-0.0, augustus_masked-scaffold07144-abinit-gene-0.1, augustus_masked-scaffold07152-abinit-gene-0.3, augustus_masked-scaffold07185-abinit-gene-0.2, augustus_masked-scaffold07205-abinit-gene-0.2, augustus_masked-scaffold07254-abinit-gene-0.3, augustus_masked-scaffold07278-abinit-gene-0.2, augustus_masked-scaffold07367-abinit-gene-0.0, augustus_masked-scaffold07436-abinit-gene-0.1, augustus_masked-scaffold07442-abinit-gene-0.2, augustus_masked-scaffold07503-abinit-gene-0.1, augustus_masked-scaffold07503-abinit-gene-0.3, augustus_masked-scaffold07593-abinit-gene-0.2, augustus_masked-scaffold07642-abinit-gene-0.2, augustus_masked-scaffold07702-abinit-gene-0.4, augustus_masked-scaffold07761-abinit-gene-0.2, augustus_masked-scaffold07922-abinit-gene-0.3, augustus_masked-scaffold07974-abinit-gene-0.0, augustus_masked-scaffold08087-abinit-gene-0.0, augustus_masked-scaffold08120-abinit-gene-0.2, augustus_masked-scaffold08140-abinit-gene-0.0,
augustus_masked-scaffold08156-abinit-gene-0.4, augustus_masked-scaffold08551-abinit-gene-0.0, augustus_masked-scaffold08589-abinit-gene-0.0, augustus_masked-scaffold08626-abinit-gene-0.2, augustus_masked-scaffold08655-abinit-gene-0.1, augustus_masked-scaffold08694-abinit-gene-0.2, augustus_masked-scaffold08885-abinit-gene-0.8, augustus_masked-scaffold08962-abinit-gene-0.1, augustus_masked-scaffold09184-abinit-gene-0.3, augustus_masked-scaffold09251-abinit-gene-0.1, augustus_masked-scaffold09283-abinit-gene-0.0, augustus_masked-scaffold09324-abinit-gene-0.0, augustus_masked-scaffold09467-abinit-gene-0.1, augustus_masked-scaffold09509-abinit-gene-0.4, augustus_masked-scaffold09596-abinit-gene-0.3, augustus_masked-scaffold09971-abinit-gene-0.2, augustus_masked-scaffold09978-abinit-gene-0.2, augustus_masked-scaffold10047-abinit-gene-0.0, augustus_masked-scaffold10132-abinit-gene-0.0, augustus_masked-scaffold10509-abinit-gene-0.3, augustus_masked-scaffold10654-abinit-gene-0.0, augustus_masked-scaffold10766-abinit-gene-0.2, augustus_masked-scaffold10809-abinit-gene-0.1, augustus_masked-scaffold11108-abinit-gene-0.5, augustus_masked-scaffold11262-abinit-gene-0.3,
augustus_masked-scaffold11292-abinit-gene-0.1, augustus_masked-scaffold11301-abinit-gene-0.4, augustus_masked-scaffold11319-abinit-gene-0.0, augustus_masked-scaffold11343-abinit-gene-0.1, augustus_masked-scaffold11352-abinit-gene-0.1, augustus_masked-scaffold11509-abinit-gene-0.1, augustus_masked-scaffold11550-abinit-gene-0.1, augustus_masked-scaffold11702-abinit-gene-0.2, augustus_masked-scaffold11712-abinit-gene-0.1, augustus_masked-scaffold11891-abinit-gene-0.0, augustus_masked-scaffold12247-abinit-gene-0.0, augustus_masked-scaffold12323-abinit-gene-0.0, augustus_masked-scaffold12361-abinit-gene-0.0, augustus_masked-scaffold12501-abinit-gene-0.1, augustus_masked-scaffold12592-abinit-gene-0.0, augustus_masked-scaffold13160-abinit-gene-0.0, augustus_masked-scaffold13254-abinit-gene-0.0, augustus_masked-scaffold13287-abinit-gene-0.1, augustus_masked-scaffold13469-abinit-gene-0.1, augustus_masked-scaffold13588-abinit-gene-0.0, augustus_masked-scaffold13758-abinit-gene-0.0, augustus_masked-scaffold13889-abinit-gene-0.2, augustus_masked-scaffold13973-abinit-gene-0.0, augustus_masked-scaffold14169-abinit-gene-0.1, augustus_masked-scaffold14610-abinit-gene-0.0,
augustus_masked-scaffold14621-abinit-gene-0.2, augustus_masked-scaffold14628-abinit-gene-0.2, augustus_masked-scaffold14649-abinit-gene-0.0, augustus_masked-scaffold14703-abinit-gene-0.2, augustus_masked-scaffold14876-abinit-gene-0.1, augustus_masked-scaffold14910-abinit-gene-0.1, augustus_masked-scaffold15027-abinit-gene-0.0, augustus_masked-scaffold15102-abinit-gene-0.0, augustus_masked-scaffold15527-abinit-gene-0.1, augustus_masked-scaffold15621-abinit-gene-0.0, augustus_masked-scaffold15656-abinit-gene-0.0, augustus_masked-scaffold15843-abinit-gene-0.0, augustus_masked-scaffold16086-abinit-gene-0.0, augustus_masked-scaffold16149-abinit-gene-0.1, augustus_masked-scaffold16217-abinit-gene-0.3, augustus_masked-scaffold16276-abinit-gene-0.1, augustus_masked-scaffold16768-abinit-gene-0.1, augustus_masked-scaffold17225-abinit-gene-0.0, augustus_masked-scaffold17627-abinit-gene-0.0, augustus_masked-scaffold17674-abinit-gene-0.1, augustus_masked-scaffold17888-abinit-gene-0.0, augustus_masked-scaffold17963-abinit-gene-0.0, augustus_masked-scaffold18963-abinit-gene-0.1, augustus_masked-scaffold19228-abinit-gene-0.0, augustus_masked-scaffold19384-abinit-gene-0.0,
augustus_masked-scaffold19820-abinit-gene-0.1, augustus_masked-scaffold20855-abinit-gene-0.0, augustus_masked-scaffold20967-abinit-gene-0.1, augustus_masked-scaffold21587-abinit-gene-0.0, augustus_masked-scaffold21879-abinit-gene-0.0, augustus_masked-scaffold22025-abinit-gene-0.0, augustus_masked-scaffold22193-abinit-gene-0.1, augustus_masked-scaffold22765-abinit-gene-0.0, augustus_masked-scaffold22788-abinit-gene-0.1, augustus_masked-scaffold22842-abinit-gene-0.0, augustus_masked-scaffold22845-abinit-gene-0.0, augustus_masked-scaffold23225-abinit-gene-0.1, augustus_masked-scaffold23466-abinit-gene-0.0, augustus_masked-scaffold23827-abinit-gene-0.1, augustus_masked-scaffold23892-abinit-gene-0.1, augustus_masked-scaffold24009-abinit-gene-0.2, augustus_masked-scaffold24373-abinit-gene-0.2, augustus_masked-scaffold24624-abinit-gene-0.0, augustus_masked-scaffold25032-abinit-gene-0.0, augustus_masked-scaffold25224-abinit-gene-0.0, augustus_masked-scaffold25777-abinit-gene-0.0, augustus_masked-scaffold25822-abinit-gene-0.0, augustus_masked-scaffold25895-abinit-gene-0.0, augustus_masked-scaffold26478-abinit-gene-0.2, augustus_masked-scaffold26754-abinit-gene-0.0,
augustus_masked-scaffold27167-abinit-gene-0.0, augustus_masked-scaffold27281-abinit-gene-0.0, augustus_masked-scaffold27886-abinit-gene-0.1, augustus_masked-scaffold27996-abinit-gene-0.0, augustus_masked-scaffold28088-abinit-gene-0.1, augustus_masked-scaffold28545-abinit-gene-0.1, augustus_masked-scaffold29567-abinit-gene-0.0, augustus_masked-scaffold30721-abinit-gene-0.1, augustus_masked-scaffold31025-abinit-gene-0.0, augustus_masked-scaffold31283-abinit-gene-0.0, augustus_masked-scaffold31694-abinit-gene-0.1, augustus_masked-scaffold31718-abinit-gene-0.0, augustus_masked-scaffold32267-abinit-gene-0.1, augustus_masked-scaffold33156-abinit-gene-0.1, augustus_masked-scaffold33831-abinit-gene-0.1, augustus_masked-scaffold34683-abinit-gene-0.0, augustus_masked-scaffold34747-abinit-gene-0.1, augustus_masked-scaffold35028-abinit-gene-0.1, augustus_masked-scaffold35028-abinit-gene-0.2, augustus_masked-scaffold35187-abinit-gene-0.1, augustus_masked-scaffold35198-abinit-gene-0.0, augustus_masked-scaffold35835-abinit-gene-0.1, augustus_masked-scaffold36397-abinit-gene-0.0, augustus_masked-scaffold38177-abinit-gene-0.0, augustus_masked-scaffold38250-abinit-gene-0.1,
augustus_masked-scaffold38288-abinit-gene-0.0, augustus_masked-scaffold38449-abinit-gene-0.0, augustus_masked-scaffold38799-abinit-gene-0.0, augustus_masked-scaffold38922-abinit-gene-0.1, augustus_masked-scaffold40360-abinit-gene-0.1, augustus_masked-scaffold40753-abinit-gene-0.0, augustus_masked-scaffold41024-abinit-gene-0.1, augustus_masked-scaffold41151-abinit-gene-0.0, augustus_masked-scaffold41255-abinit-gene-0.0, g10008, g10009, g10035, g10074, g10115, g10116, g10129, g10141, g10193, g10284, g10303, g10380, g10422, g1044, g10458, g10479,
g10495, g10541, g10545, g10594, g10602, g10632, g10638, g10644, g10792, g10793, g10816, g10847, g10961, g1097, g11003, g11057, g11066, g11195, g11256, g11266, g11349, g11388, g11415, g11467, g11493,
g11496, g11512, g1163, g11645, g11698, g11715, g11717, g11729, g11771, g11809, g11830, g11851, g11854, g11927, g11928, g11971, g11979, g1204, g12122, g12192, g1221, g12346, g12347, g12386, g12475,
g1250, g12532, g12596, g12605, g12616, g12642, g12685, g12689, g12705, g12706, g1272, g12732, g12759, g12764, g12792, g12864, g12940, g12978, g12990, g13003, g13005, g13083, g13096, g13097, g13098,
g13136, g1315, g13165, g13248, g13251, g13268, g13282, g13319, g13325, g13345, g13423, g13440, g13441, g1348, g13503, g13538, g13569, g13598, g13642, g13645, g13662, g13672, g13708, g13930, g13985,
g13993, g14003, g14005, g14041, g14055, g1408, g14104, g14115, g14128, g1413, g14179, g14185, g14189, g14223, g14267, g14281, g14374, g14398, g14399, g144, g14426, g14427, g14441, g1452, g14526,
g14527, g14557, g14562, g14577, g14623, g14629, g14703, g14706, g1471, g14737, g14759, g14772, g14803, g14825, g14854, g14975, g15002, g15007, g15030, g15064, g1507, g15202, g15208, g15277, g15282,
g15283, g15389, g15408, g15441, g15480, g15481, g15578, g15586, g15724, g15760, g1577, g15798, g15867, g15876, g15899, g1591, g15961, g16018, g1602, g1609, g16143, g16152, g16181, g16184, g16232,
g16425, g16428, g1643, g1644, g16489, g16538, g16541, g16641, g1674, g16744, g16751, g16760, g16761, g16810, g16813, g16825, g16835, g16836, g16843, g16893, g1690, g16914, g16920, g16978, g17004,
g17008, g1701, g17015, g17041, g17061, g17119, g17123, g17136, g17137, g1716, g17213, g17219, g1724, g17363, g17408, g17444, g17626, g17662, g17663, g177, g17710, g17801, g17802, g17815, g17837,
g17867, g17872, g17913, g17919, g17931, g17944, g17945, g18026, g18047, g18084, g18120, g18121, g18124, g18131, g18176, g182, g18251, g18288, g18291, g183, g18316, g18332, g18364, g1838, g18384,
g18419, g18434, g18473, g18500, g18536, g18594, g18600, g18649, g18650, g18652, g1866, g18664, g1867, g18683, g18786, g18818, g18835, g18855, g18868, g18931, g18934, g18989, g19004, g19013, g19119,
g19168, g19196, g19241, g19246, g19256, g19260, g19264, g19325, g19392, g19394, g19442, g195, g19587, g196, g19614, g19644, g197, g1979, g19803, g19810, g19850, g19868, g19974, g20010, g20034,
g20106, g20107, g20167, g20182, g20183, g20213, g20279, g20287, g20296, g20379, g20454, g20468, g20475, g20476, g20487, g20493, g20498, g2050, g2051, g20510, g20523, g20544, g20550, g20566, g20603,
g20615, g2064, g20655, g20701, g20706, g20707, g20798, g20811, g20862, g20884, g2090, g21028, g21032, g21034, g21135, g21206, g2122, g21242, g21273, g21287, g21339, g21385, g21434, g21464, g21469,
g21526, g21549, g21550, g21570, g21585, g21635, g21690, g21695, g21708, g21712, g21740, g21780, g21781, g21789, g2181, g21854, g21900, g21996, g22006, g22013, g2208, g22104, g22137, g22138, g22158,
g22199, g22219, g22278, g22279, g22338, g22370, g22430, g22442, g22482, g22568, g22581, g2262, g22720, g2279, g22805, g22822, g22840, g22849, g22851, g22879, g22888, g22889, g22896, g22905, g23,
g23002, g23022, g23029, g23048, g23067, g23073, g23123, g23124, g23128, g23156, g2317, g23225, g23231, g23265, g23440, g23498, g23550, g23565, g23602, g23640, g23651, g23670, g23683, g23810, g23852,
g23872, g23891, g23893, g23895, g23904, g23913, g23943, g23949, g23950, g23951, g23999, g2400, g24058, g24059, g24065, g24083, g24094, g24105, g24138, g24162, g24192, g24201, g24208, g24278, g24331,
g24349, g24373, g2438, g24386, g24515, g24530, g24532, g24548, g24617, g24651, g2477, g24868, g24951, g24983, g25024, g2507, g2509, g2530, g25342, g25376, g25510, g2553, g25608, g25625, g25744,
g2580, g25804, g25832, g25847, g25852, g25896, g25899, g25928, g25960, g25985, g25986, g26007, g26062, g26125, g26300, g26346, g26361, g26377, g26389, g26448, g26467, g26495, g26515, g2652, g26559,
g26630, g26653, g26664, g26682, g26702, g26714, g26847, g2685, g2686, g26866, g26880, g26881, g26989, g26995, g27008, g27025, g27044, g27093, g27097, g27207, g27271, g27288, g273, g27324, g27331,
g27341, g27357, g27370, g27398, g274, g27474, g27521, g27546, g27594, g27618, g27638, g27641, g27672, g27737, g27750, g27869, g27892, g27922, g27933, g27980, g2799, g27992, g28036, g28102, g28104,
g28155, g28176, g28181, g28409, g2842, g2845, g28556, g28570, g28594, g28597, g28703, g28706, g28765, g28825, g28984, g29002, g29015, g2907, g291, g29111, g29193, g2923, g29236, g293, g29355,
g29511, g29522, g29523, g29616, g29642, g29664, g29673, g29676, g29678, g29679, g29731, g29732, g29738, g29742, g29822, g29830, g29846, g29936, g29949, g29971, g30007, g30020, g30139, g30157, g30171,
g30227, g30239, g30259, g3028, g30289, g30297, g30344, g30356, g30379, g30428, g30460, g30465, g30467, g30474, g30502, g30514, g30522, g30538, g30542, g30587, g30640, g30686, g30792, g30803, g30836,
g30970, g30980, g30993, g31005, g31070, g31098, g31116, g31119, g31134, g31176, g312, g31208, g31210, g31227, g31255, g31286, g31310, g31315, g31319, g31367, g3139, g31394, g31405, g31432, g31440,
g31466, g31531, g31535, g31602, g31623, g31627, g31651, g31741, g31756, g31765, g31769, g31772, g31778, g31801, g31833, g31839, g31854, g31881, g31928, g31980, g32088, g3210, g32142, g32229, g32268,
g32373, g32435, g32541, g32552, g32559, g32598, g3264, g32642, g32689, g32714, g32814, g32914, g32928, g32953, g33001, g33013, g33075, g33084, g33139, g33157, g33209, g33210, g33223, g33231, g33234,
g33484, g33522, g33523, g33564, g33638, g33641, g33642, g33704, g33722, g33788, g33924, g33927, g33929, g33948, g33963, g34000, g34050, g34102, g34116, g34154, g34210, g34309, g3434, g34357, g34371,
g34372, g34397, g3451, g34532, g34565, g34571, g3464, g34648, g34732, g34740, g34756, g34829, g34834, g34836, g3488, g34887, g34906, g34932, g34946, g34994, g35025, g35051, g35074, g35076, g35102,
g35150, g35158, g35165, g3520, g35219, g35223, g35228, g35298, g35403, g35540, g35541, g35622, g35638, g35641, g35643, g35655, g35661, g35682, g35820, g35857, g3588, g35913, g3597, g35978, g35982,
g35998, g36015, g36079, g36093, g36096, g3615, g36181, g36274, g36276, g3630, g36329, g36332, g3636, g36419, g36521, g36541, g36551, g36579, g36584, g36612, g36625, g36638, g36675, g36712, g36773,
g36820, g36831, g36841, g3692, g36944, g36958, g36962, g36974, g37027, g37079, g37164, g37241, g37253, g37271, g37312, g37414, g37440, g37441, g37479, g37485, g37496, g37534, g37610, g37652, g37663,
g37680, g37685, g3770, g37730, g37774, g37789, g3779, g37816, g3782, g3783, g37830, g37866, g379, g37918, g37953, g37970, g38002, g38115, g38135, g38140, g38159, g38192, g38198, g38229, g38259,
g38277, g38305, g38365, g38376, g38377, g38468, g38491, g38501, g38524, g38541, g38546, g38575, g3868, g38737, g38739, g38757, g38806, g38870, g38877, g38880, g38935, g39012, g39032, g39043, g39205,
g39230, g39293, g39294, g39329, g39342, g39372, g39390, g39430, g39532, g39601, g39629, g39700, g39724, g39725, g39748, g39788, g39857, g39873, g39878, g39896, g39919, g39966, g40075, g40078, g40083,
g40093, g40106, g40121, g40122, g40147, g40240, g40245, g40247, g40299, g40314, g4032, g40357, g40390, g40398, g40410, g40413, g40415, g40433, g4044, g40541, g40569, g40670, g40695, g40706, g40722,
g40755, g40762, g40772, g40837, g40844, g40876, g40907, g40929, g4093, g41008, g41016, g41018, g41103, g41110, g41117, g41160, g41214, g41221, g4124, g41243, g41327, g41346, g41353, g41372, g41378,
g41395, g41405, g41481, g4151, g41531, g41573, g41614, g41617, g41650, g41651, g41658, g41705, g4173, g41735, g41756, g41757, g4176, g41779, g41793, g41812, g41823, g41841, g41851, g41856, g41875,
g419, g4191, g41930, g42013, g421, g42146, g42275, g42276, g4228, g42320, g42322, g42335, g42357, g42382, g42397, g42460, g42490, g42494, g42506, g42579, g42629, g42631, g42677, g42741, g42796,
g4280, g42869, g42926, g42934, g42973, g42976, g43038, g43039, g43070, g43123, g43164, g4319, g43212, g43225, g43245, g43270, g43326, g43397, g43405, g43409, g43457, g43548, g43622, g43630, g43644,
g43648, g43657, g43723, g43735, g43736, g43742, g43763, g43772, g43836, g43883, g43884, g439, g43909, g43912, g43913, g43960, g43972, g43998, g44068, g44164, g44175, g44185, g44187, g44243, g44244,
g44274, g44345, g44365, g44386, g44429, g44430, g4461, g44635, g44639, g44659, g44680, g44692, g44836, g4486, g44873, g44883, g44912, g44920, g44933, g44975, g44976, g45024, g45038, g45160, g45189,
g45203, g45227, g45240, g45252, g45264, g45310, g45319, g45331, g4539, g45465, g45493, g45597, g45724, g45739, g45742, g45796, g4588, g45880, g4590, g45919, g45987, g46002, g46054, g46072, g46165
